Organism: Eucalyptus grandis
Source: MapMan bin assignment (MapMan 3, Phytozome 201)

Genes assigned to this bin (1):
- octadecanol

MapMan bin: not assigned > no ontology
Identifier: 35.1.1020
Parent bin: not assigned > no ontology
